Ectoine biosynthesis in Mycolicibacterium neoaurum VKM Ac-1815D

Class: Amine and polyamine biosynthesis. Proteins placed by automatic annotation (unreviewed entries).

Sub-pathway: L-ectoine from L-aspartate 4-semialdehyde
Step 1 of 3: diaminobutyrate--2-oxoglutarate transaminase (EC 2.6.1.76). Genes: D174_14280 (V5XCY9)
  L-2,4-diaminobutanoate + 2-oxoglutarate = L-aspartate 4-semialdehyde + L-glutamate [RHEA:11160]
Step 2 of 3: diaminobutyrate acetyltransferase (EC 2.3.1.178). Genes: ectA (D174_14275, V5XCE0)
  L-2,4-diaminobutanoate + acetyl-CoA = (2S)-4-acetamido-2-aminobutanoate + CoA + H(+) [RHEA:16901]
Step 3 of 3: ectoine synthase (EC 4.2.1.108). Genes: ectC (D174_14285, V5XE52)
  (2S)-4-acetamido-2-aminobutanoate = L-ectoine + H2O [RHEA:17281]
